Organism: Aliigemmobacter aestuarii. Proteins placed by automatic annotation (unreviewed entries).

Sub-pathway: UDP from UMP (UMPK route)
Step 1 of 1: UMP kinase (EC 2.7.4.22). Genes: pyrH (E7811_01655, A0A4S3MPV5)
  UMP + ATP = UDP + ADP [RHEA:24400]

Sub-pathway: CTP from UDP
Step 2 of 2: CTP synthase (glutamine hydrolyzing) (EC 6.3.4.2). Genes: pyrG (E7811_02360, A0A4V3V0N3)
  UTP + L-glutamine + ATP + H2O = CTP + L-glutamate + ADP + phosphate + 2 H(+) [RHEA:26426]
  L-glutamine + H2O = L-glutamate + NH4(+) [RHEA:15889]
  UTP + NH4(+) + ATP = CTP + ADP + phosphate + 2 H(+) [RHEA:16597]

Pathway: CTP biosynthesis via de novo pathway (pyrimidine metabolism) in Aliigemmobacter aestuarii.
